Guanine degradation in Stutzerimonas nosocomialis

Class: Purine metabolism. Proteins placed by automatic annotation (unreviewed entries).

Sub-pathway: xanthine from guanine
Step 1 of 1: guanine deaminase (EC 3.5.4.3). Genes: guaD (DN820_11410, A0A5R9QW07)
  guanine + H2O + H(+) = xanthine + NH4(+) [RHEA:14665]
